Gut microbiome atlas model msp_1662: Sphingolipid metabolism
Organism: unclassified Lachnospiraceae (metagenomic species pangenome msp_1662)
4 reactions.
The model file names no subsystems; reactions are grouped by the subsystem or pathway that their identifiers have in BiGG, VMH, KEGG or MetaCyc, so a group may be only a fragment of its pathway.

1. beta-D-Galactosyl-1,4-beta-D-glucosylceramide galactohydrolase, EC 3.2.1.23
   H2O + LacCer -> beta D-Galactose + Glucocerebroside  (cytosol)

2. Acylneuraminyl hydrolase, EC 3.2.1.18
   H2O + GM4 -> Neu5Ac + Cerebroside  (cytosol)

3. beta-D-Galactosyl-1,4-beta-D-glucosylceramide galactohydrolase, EC 3.2.1.23
   H2O + LacCer -> Galactose + Glucocerebroside  (cytosol)

4. Digalactosylceramide galactohydrolase, EC 3.2.1.22
   H2O + Digalactosylceramide -> Galactose + Cerebroside  (cytosol)